mangrove triterpenoid biosynthesis in Chlorella ohadii
Subsystem of Chlorella Ohadii GEM (fayazsoleymani/c_ohadii_GEM), a genome-scale metabolic model of Chlorella ohadii. It holds 4 reactions and 4 genes.

1. phenylacetohydroximoyl-glutathione gamma-glutamyl peptidase (RXN-11428), EC 3.4.19.16
   (Z)-1-(glutathion-S-yl)-N-hydroxy-2-phenylethan-1-imine + H2O => (Z)-1-(L-cysteinyglycin-S-yl)-N-hydroxy-2-phenylethan-1-imine + L-glutamate  (cytoplasm)
   Genes: KAI7839749.1

2. (mannosyl)8-(N-acetylglucosaminyl)2-diphosphodolichol:dolichyl beta-D-mannosyl phosphate mannosyl transferase (RXN-5469), EC 2.4.1.261
   CPD-171 + CPD-5167 => CPD-5168 + DOLICHOLP + H+  (endoplasmicReticulum)
   Genes: KAI7842794.1

3. dolichyl-P-Glc:Glc2Man9GlcNAc2-PP-dolichol alpha-1,2-glucosyltransferase (RXN-5472), EC 2.4.1.256
   CPD-166 + CPD-5170 => CPD-18076 + DOLICHOLP + H+  (endoplasmicReticulum)
   Genes: KAI7838534.1

4. 3,8-divinyl-protochlorophyllide oxidoreductase (RXN-5285), EC 1.3.1.33
   H+ + NADPH + hn + 3,8-divinyl protochlorophyllide a => NADP+ + 3,8-divinyl chlorophyllide a  (endoplasmicReticulum)
   Genes: KAI7840751.1

Genes: KAI7839749.1, KAI7842794.1, KAI7838534.1, KAI7840751.1